L-leucine biosynthesis in Gloeobacter kilaueensis JS1

Class: Amino-acid biosynthesis. Proteins placed by automatic annotation (unreviewed entries).

Sub-pathway: L-leucine from 3-methyl-2-oxobutanoate
Step 1 of 4: 2-isopropylmalate synthase (EC 2.3.3.13). Genes: leuA (GKIL_3386, U5QKW7)
  3-methyl-2-oxobutanoate + acetyl-CoA + H2O = (2S)-2-isopropylmalate + CoA + H(+) [RHEA:21524]
Step 2 of 4: 3-isopropylmalate dehydratase (EC 4.2.1.33). Genes: leuC (GKIL_0673, U5QH34)
  (2R,3S)-3-isopropylmalate = (2S)-2-isopropylmalate [RHEA:32287]
Step 3 of 4: 3-isopropylmalate dehydrogenase (EC 1.1.1.85). Genes: leuB (GKIL_1319, U5QIQ9)
  (2R,3S)-3-isopropylmalate + NAD(+) = 4-methyl-2-oxopentanoate + CO2 + NADH [RHEA:32271]
Step 4 of 4: branched-chain-amino-acid transaminase (EC 2.6.1.42). Genes: ilvE (GKIL_3533, U5QQ56)
  L-isoleucine + 2-oxoglutarate = (S)-3-methyl-2-oxopentanoate + L-glutamate [RHEA:24801]
  L-valine + 2-oxoglutarate = 3-methyl-2-oxobutanoate + L-glutamate [RHEA:24813]
  L-leucine + 2-oxoglutarate = 4-methyl-2-oxopentanoate + L-glutamate [RHEA:18321]
